A KEGG organism pathway
Organism: Eumetopias jubatus (Steller sea lion) (Eukaryotes > Animals > Mammals > Carnivora)
Projected from a reference pathway through KEGG orthologs, so not all of it need apply to this organism.

[Interactions and regulation (reference wiring, genes placed by orthology)]
- TLR3 activates TICAM1.
- TICAM1 activates TRAF3.
- TRAF3 activates the complex of TBK1 + IKBKE.
- The complex of TBK1 + IKBKE activates IRF7 and IRF3 by phosphorylation.
- IRF7 indirectly activates IRF7 and the complex of IRF7 + IRF3.
- IRF7 induces expression of 114203995 [IFNA] group (114203995 [IFNA], 114204306 [IFNA], 114212415 [IFNA], 114212437 [IFNA], 114212451 [IFNA]).
- The complex of IRF7 + IRF3 activates EP300/CREBBP.
- EP300/CREBBP induces expression of IFNB1.
- IRF3 indirectly activates IRF3.
- IRF3 activates EP300/CREBBP.
- IFNB1 group (IFNB1, 114203995 [IFNA], 114204306 [IFNA], 114212415 [IFNA], 114212437 [IFNA], 114212451 [IFNA]) activates IFNAR1/IFNAR2.
- IFNAR1/IFNAR2 activates JAK1 and TYK2.
- JAK1 activates the complex of STAT2 + STAT1.
- The complex of STAT2 + STAT1 binds IRF9.
- IRF9 induces expression of IRF7 and EIF2AK2.
- TYK2 activates the complex of STAT2 + STAT1.
- FAS activates FADD.
- FADD activates CASP8.
- CASP8 activates BID.
- BID activates BAX and BAK1.
- BAK1 indirectly activates CYCS/114224279 [CYC].
- CYCS/114224279 [CYC] indirectly activates BAX.
- CYCS/114224279 [CYC] activates CASP9.
- CASP9 activates CASP3.
- MAPK12 group (MAPK12, MAPK11, MAPK13, MAPK14) binds MAP2K6 and MAPKAPK2.
- MAPKAPK2 inhibits ZFP36 by phosphorylation.
- ZFP36 indirectly activates IL6 and CSF2.
- MAP2K6 binds MAPKAPK2.
- MAPK12 group activates MAPKAPK2 by phosphorylation.
- TNFRSF1A activates TRADD.
- TRADD activates TRAF2.
- TRAF2 activates CHUK/IKBKB/IKBKG.
- CHUK/IKBKB/IKBKG phosphorylates NFKBIA.
- NFKB1/RELA dissociates from NFKBIA.
- The complex of ATG14 + PIK3C3 + BECN1/BECN2 activates MAP1LC3B/MAP1LC3C/MAP1LC3A.
- ATG3 activates MAP1LC3B/MAP1LC3C/MAP1LC3A.
- TP53 induces expression of CDKN1A.
- CDKN1A inhibits CDK4/CDK6.
- CDK4/CDK6 phosphorylates RB1.
- RB1 dissociates from E2F1 group (E2F1, E2F2, E2F3, 114203528 [transcription factor E2F2]).
- GNB1 group (GNB1, GNB2, GNB3, GNB4, GNB5, GNG2, GNG3, GNG4, GNG5, GNG7, GNG8, GNG10, GNG11, GNG14, GNG12, GNG13, GNGT1, GNGT2) activates PIK3CG/PIK3R5/PIK3R6 and HRAS/KRAS/NRAS.
- HRAS/KRAS/NRAS activates RAF1.
- RAF1 activates MAP2K1/MAP2K2 by phosphorylation.
- MAP2K1/MAP2K2 activates MAPK1/MAPK3 by phosphorylation.
- MAPK1/MAPK3 activates HIF1A and FOS/JUN by phosphorylation.
- HIF1A induces expression of VEGFA, 114203885 [CXCL1_2_3]/114206733 [CXCL1_2_3]/114206753 [CXCL1_2_3] and FGF2.
- FOS/JUN induces expression of PDGFB, VEGFA, ANGPT2, 114203885 [CXCL1_2_3]/114206733 [CXCL1_2_3]/114206753 [CXCL1_2_3] and FGF2.
- PIK3CG/PIK3R5/PIK3R6 indirectly activates PREX1.
- PREX1 activates RAC1/114203962 [RAC1]/114210095 [RAC1].
- RAC1/114203962 [RAC1]/114210095 [RAC1] indirectly activates MAPK9/MAPK8/MAPK10.
- MAPK9/MAPK8/MAPK10 activates NFKB1/RELA.
- NFKB1/RELA induces expression of IL6, CXCL8, 114203885 [CXCL1_2_3]/114206733 [CXCL1_2_3]/114206753 [CXCL1_2_3] and FGF2.
- SYK activates HRAS/KRAS/NRAS, PIK3CB group (PIK3CB, PIK3CA, PIK3CD, PIK3R3, PIK3R1, PIK3R2) and PLCG2.
- PIK3CB group activates Phosphatidylinositol-3,4,5-trisphosphate.
- Phosphatidylinositol-3,4,5-trisphosphate activates AKT2 group (AKT2, AKT1, AKT3, 114203265 [AKT]).
- AKT2 group indirectly activates MTOR.
- AKT2 group activates CHUK/IKBKB/IKBKG by phosphorylation.
- NFKBIA dissociates from NFKB1/RELA.
- PLCG2 activates D-myo-Inositol 1,4,5-trisphosphate and Diacylglycerol.
- D-myo-Inositol 1,4,5-trisphosphate activates ITPR1/ITPR2/ITPR3.
- ITPR1/ITPR2/ITPR3 activates Calcium cation.
- Calcium cation activates CALM3 group (CALM3, CALM1, CALML4, CALM2, CALML6, 114197118 [CALM], 114209406 [CALM], 114217752 [CALM], 114217770 [CALM], 114218775 [CALM]).
- CALM3 group binds PPP3CA group (PPP3CA, PPP3CB, PPP3CC, PPP3R2, PPP3R1).
- PPP3CA group activates NFATC1 group (NFATC1, NFATC2, NFATC3, NFATC4) by dephosphorylation.
- NFATC1 group induces expression of RCAN1, 114203885 [CXCL1_2_3]/114206733 [CXCL1_2_3]/114206753 [CXCL1_2_3] and FGF2.
- PLCG1 activates D-myo-Inositol 1,4,5-trisphosphate and Diacylglycerol.
- MAP2K4/MAP2K7 activates MAPK9/MAPK8/MAPK10.
- MAPK9/MAPK8/MAPK10 activates FOS/JUN by phosphorylation.
- IL6ST activates JAK2.
- JAK2 activates STAT3.
- GSK3B inhibits CTNNB1 by phosphorylation.
- CTNNB1 activates TCF7 group (TCF7, TCF7L1, TCF7L2, LEF1, 114202904 [TCF7L2]).
- TCF7 group induces expression of JUN, CREB1, CCND1 and MYC.

[Genes]
- PIK3C3 (114205075): phosphatidylinositol 3-kinase catalytic subunit type 3 [K00914; EC 2.7.1.137]
- PIK3CB (114205617): phosphatidylinositol 4,5-bisphosphate 3-kinase catalytic subunit beta isoform isoform X1 [K00922; EC 2.7.1.153]
- PIK3CA (114206954): phosphatidylinositol 4,5-bisphosphate 3-kinase catalytic subunit alpha isoform [K00922; EC 2.7.1.153]
- PIK3CD (114213130): phosphatidylinositol 4,5-bisphosphate 3-kinase catalytic subunit delta isoform isoform X1 [K00922; EC 2.7.1.153]
- PLCG1 (114223136): 1-phosphatidylinositol 4,5-bisphosphate phosphodiesterase gamma-1 isoform X1 [K01116; EC 3.1.4.11]
- CDK4 (114214999): cyclin-dependent kinase 4 [K02089; EC 2.7.11.22]
- CDK6 (114221423): cyclin-dependent kinase 6 [K02091; EC 2.7.11.22]
- CTNNB1 (114212343): catenin beta-1 [K02105]
- BAX (114199627): apoptosis regulator BAX isoform X1 [K02159]
- CALM3 (114197096): calmodulin-3 [K02183]
- 114197118: calmodulin-like [K02183]
- CALM1 (114204978): calmodulin-1 [K02183]
- CALML4 (114206437): calmodulin-like protein 4 isoform X1 [K02183]
- 114209406: calmodulin-like [K02183]
- CALM2 (114209774): calmodulin-2 [K02183]
- CALML6 (114213217): calmodulin-like protein 6 [K02183]
- 114217752: calmodulin-like [K02183]
- 114217770: LOW QUALITY PROTEIN: calmodulin-like protein 3 [K02183]
- 114218775: calmodulin-like [K02183]
- CASP3 (114206181): caspase-3 isoform X1 [K02187; EC 3.4.22.56]
- FADD (114220353): FAS-associated death domain protein [K02373]
- NFKB1 (114199341): nuclear factor NF-kappa-B p105 subunit isoform X1 [K02580]
- TCF7 (114209512): transcription factor 7 isoform X1 [K02620]
- PIK3R3 (114224308): phosphatidylinositol 3-kinase regulatory subunit gamma [K02649]
- PIK3R1 (114224631): phosphatidylinositol 3-kinase regulatory subunit alpha isoform X1 [K02649]
- PIK3R2 (114226659): phosphatidylinositol 3-kinase regulatory subunit beta [K02649]
- HRAS (114201560): GTPase HRas isoform X1 [K02833]
- UBA52 (114196412): ubiquitin-60S ribosomal protein L40 [K02927]
- UBC (114197824): ubiquitin [K02927]
- 114198356: ubiquitin-60S ribosomal protein L40 [K02927]
- 114222567: ubiquitin-like [K02927]
- 114223261: ubiquitin-like [K02927]
- RPS27A (114209780): ubiquitin-40S ribosomal protein S27a [K02977]
- 114224000: ubiquitin-40S ribosomal protein S27a [K02977]
- GSK3B (114214730): glycogen synthase kinase-3 beta isoform X1 [K03083; EC 2.7.11.26]
- TNFRSF1A (114222480): tumor necrosis factor receptor superfamily member 1A [K03158]
- TRADD (114202242): tumor necrosis factor receptor type 1-associated DEATH domain protein [K03171]
- TRAF2 (114201735): TNF receptor-associated factor 2 isoform X1 [K03173; EC 2.3.2.27]
- TRAF3 (114206264): TNF receptor-associated factor 3 isoform X1 [K03174]
- C3 (114226149): complement C3 [K03990]
- 114196391: C-C chemokine receptor type 1-like [K04176]
- CCR3 (114196395): C-C chemokine receptor type 3 isoform X1 [K04178]
- CCR4 (114212360): C-C chemokine receptor type 4 [K04179]
- 114196370: C-C chemokine receptor type 5 isoform X1 [K04180]
- CCR8 (114212349): C-C chemokine receptor type 8 [K04183]
- GNG14 (114197706): putative guanine nucleotide-binding protein G(I)/G(S)/G(O) subunit gamma-14 [K04347]
- GNG12 (114208489): guanine nucleotide-binding protein G(I)/G(S)/G(O) subunit gamma-12 [K04347]
- PPP3CA (114201320): serine/threonine-protein phosphatase 2B catalytic subunit alpha isoform isoform X1 [K04348; EC 3.1.3.16]
- PPP3CB (114214123): serine/threonine-protein phosphatase 2B catalytic subunit beta isoform isoform X1 [K04348; EC 3.1.3.16]
- PPP3CC (114217489): serine/threonine-protein phosphatase 2B catalytic subunit gamma isoform isoform X1 [K04348; EC 3.1.3.16]
- RAF1 (114207692): RAF proto-oncogene serine/threonine-protein kinase isoform X1 [K04366; EC 2.7.11.1]
- MAP2K1 (114206298): dual specificity mitogen-activated protein kinase kinase 1 [K04368; EC 2.7.12.2]
- MAP2K2 (114226331): dual specificity mitogen-activated protein kinase kinase 2 [K04369; EC 2.7.12.2]
- MAPK1 (114202353): mitogen-activated protein kinase 1 [K04371; EC 2.7.11.24]
- MAPK3 (114214409): mitogen-activated protein kinase 3 [K04371; EC 2.7.11.24]
- MYC (114211166): myc proto-oncogene protein isoform X1 [K04377]
- FOS (114207358): proto-oncogene c-Fos [K04379]
- FAS (114210338): tumor necrosis factor receptor superfamily member 6 [K04390]
- RAC1 (114197462): ras-related C3 botulinum toxin substrate 1 [K04392]
- 114203962: ras-related C3 botulinum toxin substrate 1 [K04392]
- 114210095: LOW QUALITY PROTEIN: ras-related C3 botulinum toxin substrate 1-like [K04392]
- CASP8 (114223527): caspase-8 [K04398; EC 3.4.22.61]
- CASP9 (114213333): caspase-9 isoform X1 [K04399; EC 3.4.22.62]
- MAP2K4 (114197856): dual specificity mitogen-activated protein kinase kinase 4 isoform X1 [K04430; EC 2.7.12.2]
- MAP2K7 (114200845): dual specificity mitogen-activated protein kinase kinase 7 isoform X1 [K04431; EC 2.7.12.2]
- MAP2K6 (114216197): dual specificity mitogen-activated protein kinase kinase 6 isoform X1 [K04433; EC 2.7.12.2]
- MAPK9 (114201201): mitogen-activated protein kinase 9 isoform X1 [K04440; EC 2.7.11.24]
- MAPK8 (114205461): mitogen-activated protein kinase 8 isoform X1 [K04440; EC 2.7.11.24]
- MAPK10 (114224898): mitogen-activated protein kinase 10 isoform X1 [K04440; EC 2.7.11.24]
- MAPK12 (114218424): mitogen-activated protein kinase 12 [K04441; EC 2.7.11.24]
- MAPK11 (114218476): mitogen-activated protein kinase 11 [K04441; EC 2.7.11.24]
- MAPK13 (114222054): mitogen-activated protein kinase 13 isoform X1 [K04441; EC 2.7.11.24]
- MAPK14 (114222247): mitogen-activated protein kinase 14 isoform X1 [K04441; EC 2.7.11.24]
- MAPKAPK2 (114221927): MAP kinase-activated protein kinase 2 isoform X1 [K04443; EC 2.7.11.1]
- NFATC1 (114202451): nuclear factor of activated T-cells, cytoplasmic 1 isoform X1 [K04446]
- JAK2 (114219748): tyrosine-protein kinase JAK2 isoform X1 [K04447; EC 2.7.10.2]
- JUN (114212152): transcription factor AP-1 [K04448]
- TP53 (114225325): cellular tumor antigen p53 isoform X1 [K04451]
- 114203265: RAC-beta serine/threonine-protein kinase [K04456; EC 2.7.11.1]
- AKT2 (114203268): RAC-beta serine/threonine-protein kinase [K04456; EC 2.7.11.1]
- AKT1 (114206518): RAC-alpha serine/threonine-protein kinase isoform X1 [K04456; EC 2.7.11.1]
- AKT3 (114215523): RAC-gamma serine/threonine-protein kinase isoform X1 [K04456; EC 2.7.11.1]
- CHUK (114205217): inhibitor of nuclear factor kappa-B kinase subunit alpha isoform X1 [K04467; EC 2.7.11.10]
- TCF7L1 (114223462): transcription factor 7-like 1 [K04490]
- TCF7L2 (114202903): transcription factor 7-like 2 isoform X1 [K04491]
- 114202904: transcription factor 7-like 2 isoform X1 [K04491]
- LEF1 (114222653): lymphoid enhancer-binding factor 1 isoform X1 [K04492]
- EP300 (114218518): histone acetyltransferase p300 [K04498; EC 2.3.1.48]
- CREBBP (114219895): CREB-binding protein isoform X1 [K04498; EC 2.3.1.48]
- CCND1 (114220310): G1/S-specific cyclin-D1 [K04503]
- GNB1 (114213175): guanine nucleotide-binding protein G(I)/G(S)/G(T) subunit beta-1 [K04536]
- GNB2 (114214309): guanine nucleotide-binding protein G(I)/G(S)/G(T) subunit beta-2 [K04537]
- GNB4 (114206994): guanine nucleotide-binding protein subunit beta-4 [K04538]
- GNB5 (114206513): guanine nucleotide-binding protein subunit beta-5 [K04539]
- GNG3 (114220313): guanine nucleotide-binding protein G(I)/G(S)/G(O) subunit gamma-3 [K04540]
- GNG4 (114210371): guanine nucleotide-binding protein G(I)/G(S)/G(O) subunit gamma-4 [K04541]
- GNG5 (114208401): guanine nucleotide-binding protein G(I)/G(S)/G(O) subunit gamma-5 [K04542]
- GNG7 (114226217): guanine nucleotide-binding protein G(I)/G(S)/G(O) subunit gamma-7 [K04543]
- GNG8 (114197031): guanine nucleotide-binding protein G(I)/G(S)/G(O) subunit gamma-8 [K04544]
- GNG10 (114213489): guanine nucleotide-binding protein G(I)/G(S)/G(O) subunit gamma-10 [K04545]
- GNG11 (114220746): guanine nucleotide-binding protein G(I)/G(S)/G(O) subunit gamma-11 [K04546]
- GNG13 (114215503): guanine nucleotide-binding protein G(I)/G(S)/G(O) subunit gamma-13 [K04547]
- GNGT1 (114220602): guanine nucleotide-binding protein G(T) subunit gamma-T1 isoform X1 [K04548]
- GNGT2 (114201152): guanine nucleotide-binding protein G(I)/G(S)/G(O) subunit gamma-T2 isoform X1 [K04549]
- STAT3 (114201341): signal transducer and activator of transcription 3 isoform X1 [K04692]
- IRF9 (114217962): interferon regulatory factor 9 [K04693]
- BID (114222484): BH3 interacting domain death agonist [K04726]
- NFKBIA (114217931): NF-kappa-B inhibitor alpha isoform X1 [K04734]
- RELA (114220346): transcription factor p65 [K04735]
- ITPR1 (114207665): inositol 1,4,5-trisphosphate receptor type 1 isoform X1 [K04958]
- ITPR2 (114216613): inositol 1,4,5-trisphosphate receptor type 2 [K04959]
- ITPR3 (114222155): inositol 1,4,5-trisphosphate receptor type 3 isoform X1 [K04960]
- IL6ST (114220972): interleukin-6 receptor subunit beta isoform X1 [K05060]
- IFNAR1 (114217975): interferon alpha/beta receptor 1 [K05130]
- IFNAR2 (114217356): interferon alpha/beta receptor 2 isoform X1 [K05131]
- IFNGR1 (114222763): LOW QUALITY PROTEIN: interferon gamma receptor 1 [K05132]
- TLR3 (114206215): toll-like receptor 3 isoform X1 [K05401]
- IL6 (114221211): interleukin-6 isoform X1 [K05405]
- TBK1 (114214962): serine/threonine-protein kinase TBK1 isoform X1 [K05410; EC 2.7.11.10]
- IRF3 (114199531): interferon regulatory factor 3 isoform X1 [K05411]
- CD86 (114214808): T-lymphocyte activation antigen CD86 isoform X1 [K05413]
- 114203995: interferon alpha [K05414]
- 114204306: interferon alpha [K05414]
- 114212415: interferon alpha [K05414]
- 114212437: interferon alpha [K05414]
- 114212451: interferon alpha [K05414]
- IFNB1 (114212404): interferon beta [K05415]
- CSF2 (114209409): granulocyte-macrophage colony-stimulating factor [K05427]
- VEGFA (114204633): vascular endothelial growth factor A [K05448]
- ANGPT2 (114206175): angiopoietin-2 isoform X1 [K05466]
- 114203885: C-X-C motif chemokine 1/2/3 [K05505]
- 114206733: C-X-C motif chemokine 1/2/3 [K05505]
- 114206753: C-X-C motif chemokine 1/2/3 [K05505]
- 114203512: proto-oncogene tyrosine-protein kinase Src [K05704; EC 2.7.10.2]
- SRC (114203513): proto-oncogene tyrosine-protein kinase Src [K05704; EC 2.7.10.2]
- TICAM1 (114226305): TIR domain-containing adapter molecule 1 [K05842]
- LYN (114220924): tyrosine-protein kinase Lyn isoform X1 [K05854; EC 2.7.10.2]
- SYK (114219726): tyrosine-protein kinase SYK isoform X1 [K05855; EC 2.7.10.2]
- PLCG2 (114202334): 1-phosphatidylinositol 4,5-bisphosphate phosphodiesterase gamma-2 isoform X1 [K05859; EC 3.1.4.11]
- CREB1 (114215964): cyclic AMP-responsive element-binding protein 1 isoform X1 [K05870]
- PPP3R2 (114213552): calcineurin subunit B type 2 [K06268]
- PPP3R1 (114218910): calcineurin subunit B type 1 [K06268]
- ICAM1 (114197761): intercellular adhesion molecule 1 [K06490]
- RB1 (114210238): retinoblastoma-associated protein [K06618]
- E2F3 (114212498): transcription factor E2F3 isoform X1 [K06620]
- CDKN1A (114222230): cyclin-dependent kinase inhibitor 1 [K06625]
- 114199238: HLA class I histocompatibility antigen, A-3 alpha chain [K06751]
- 114201211: LOW QUALITY PROTEIN: H-2 class I histocompatibility antigen, Q10 alpha chain-like [K06751]
- 114204214: DLA class I histocompatibility antigen, A9/A9 alpha chain-like [K06751]
- 114222068: LOW QUALITY PROTEIN: HLA class I histocompatibility antigen, A-24 alpha chain [K06751]
- 114222164: HLA class I histocompatibility antigen, Cw-14 alpha chain-like [K06751]
- MTOR (114213180): serine/threonine-protein kinase mTOR isoform X1 [K07203; EC 2.7.11.1]
- IKBKB (114224851): inhibitor of nuclear factor kappa-B kinase subunit beta isoform X1 [K07209; EC 2.7.11.10]
- IKBKG (114203804): NF-kappa-B essential modulator [K07210]
- IKBKE (114221921): inhibitor of nuclear factor kappa-B kinase subunit epsilon isoform X1 [K07211; EC 2.7.11.10]
- GNB3 (114222462): guanine nucleotide-binding protein G(I)/G(S)/G(T) subunit beta-3 [K07825]
- GNG2 (114213967): guanine nucleotide-binding protein G(I)/G(S)/G(O) subunit gamma-2 [K07826]
- KRAS (114216565): GTPase KRas isoform X1 [K07827]
- NRAS (114207931): GTPase NRas [K07828]
- HIF1A (114217524): hypoxia-inducible factor 1 alpha [K08268]
- BECN1 (114201395): beclin-1 isoform X1 [K08334]
- BECN2 (114215628): beclin-2 [K08334]
- ATG3 (114214713): ubiquitin-like-conjugating enzyme ATG3 [K08343]
- CYCS (114221249): cytochrome c [K08738]
- 114224279: cytochrome c [K08738]
- UBB (114221021): polyubiquitin-B [K08770]
- HCK (114220725): tyrosine-protein kinase HCK isoform X1 [K08893; EC 2.7.10.2]
- E2F2 (114203527): transcription factor E2F2-like [K09389]
- 114203528: transcription factor E2F2-like isoform X1 [K09389]
- IRF7 (114201571): interferon regulatory factor 7 [K09447]
- CXCL8 (114206856): interleukin-8 [K10030]
- CLEC2B (114221698): C-type lectin domain family 2 member B [K10071]
- MAP1LC3B (114200190): microtubule-associated proteins 1A/1B light chain 3B [K10435]
- MAP1LC3C (114215629): microtubule-associated proteins 1A/1B light chain 3C [K10435]
- MAP1LC3A (114220839): microtubule-associated proteins 1A/1B light chain 3A [K10435]
- JAK1 (114208347): tyrosine-protein kinase JAK1 [K11217; EC 2.7.10.2]
- TYK2 (114197699): non-receptor tyrosine-protein kinase TYK2 isoform X1 [K11219; EC 2.7.10.2]
- STAT1 (114223921): signal transducer and activator of transcription 1-alpha/beta [K11220]
- STAT2 (114214932): signal transducer and activator of transcription 2 isoform X1 [K11221]
- PTGS2 (114222880): prostaglandin G/H synthase 2 [K11987; EC 1.14.99.1]
- PREX1 (114225516): phosphatidylinositol-3,4,5-trisphosphate-dependent Rac exchanger 1 protein [K12365]
- BAK1 (114222181): bcl-2 homologous antagonist/killer [K14021]
- ZFP36 (114198956): mRNA decay activator protein ZFP36 [K15308]
- EIF2AK2 (114219582): interferon-induced, double-stranded RNA-activated protein kinase isoform X1 [K16195; EC 2.7.11.1]
- NFATC2 (114225505): nuclear factor of activated T-cells, cytoplasmic 2 isoform X1 [K17332]
- NFATC3 (114198925): nuclear factor of activated T-cells, cytoplasmic 3 isoform X1 [K17333]
- NFATC4 (114217989): nuclear factor of activated T-cells, cytoplasmic 4 [K17334]
- PDGFB (114218415): platelet-derived growth factor subunit B isoform X1 [K17386]
- E2F1 (114220748): transcription factor E2F1 [K17454]
- ATG14 (114214989): beclin 1-associated autophagy-related key regulator [K17889]
- RCAN1 (114219065): calcipressin-1 isoform X1 [K17901]
- FGF2 (114208195): LOW QUALITY PROTEIN: fibroblast growth factor 2 [K18497]
- PIK3CG (114220836): phosphatidylinositol 4,5-bisphosphate 3-kinase catalytic subunit gamma isoform isoform X1 [K21289; EC 2.7.1.153]
- PIK3R5 (114225321): phosphoinositide 3-kinase regulatory subunit 5 isoform X1 [K21290]
- PIK3R6 (114225323): phosphoinositide 3-kinase regulatory subunit 6 isoform X1 [K21290]
- 114214790: cell surface glycoprotein CD200 receptor 1-like isoform X1 [K21668]

This pathway is Kaposi sarcoma-associated herpesvirus infection - Eumetopias jubatus (Steller sea lion).
KEGG pathway eju05167
Class: Human Diseases > Infectious disease: viral
